164.5 (emmamglass/ProbioticsAndWomensHealth): Thiamine metabolism
Organism: Treponema pectinovorum
4 reactions and 4 genes.
The model file names no subsystems; reactions are grouped by the subsystem or pathway that their identifiers have in BiGG, VMH, KEGG or MetaCyc, so a group may be only a fragment of its pathway.
Gene identifiers with a prefix, such as tbe:Trebr_1163, appear to be sequence matches in KEGG and can belong to other species.

1. 1-Deoxy-D-Xylulose-5-Phosphate Synthase (rxn27845_c), EC 2.2.1.7
   Pyruvate + Glyceraldehyde3-phosphate + H+ -> 1-deoxy-D-xylulose5-phosphate + CO2  (cytosol)
   Genes: tbe:Trebr_1163

2. Rxnqt-4191.D (rxn33098_c), EC 3.1.3.-, 3.1.3.100, 3.1.3.2
   Thiamine phosphate + H2O -> Thiamin + Phosphate + H+  (cytosol)
   Genes: psuu:Psuf_007680 or tbe:Trebr_1661

3. Thiamine Pyrophosphokinase (rxn32226_c), EC 2.7.6.2
   ATP + Thiamin <-> AMP + TPP + H+  (cytosol)
   Genes: ccel:CCDG5_1286

4. Thiamin Diphosphate Phosphohydrolase (rxn31790_c), EC 3.6.1.15
   TPP + H2O <-> Phosphate + H+ + Thiamine phosphate  (cytosol)
   Genes: psuu:Psuf_007680 or tbe:Trebr_1661

Genes: psuu:Psuf_007680, tbe:Trebr_1661, tbe:Trebr_1163, ccel:CCDG5_1286